Bacterial secretion system - Streptococcus salivarius CCHSS3
KEGG pathway ssr03070
Organism: Streptococcus salivarius CCHSS3 (Prokaryotes > Bacteria > Bacilli > Streptococcus)
Projected from a reference pathway through KEGG orthologs, so not all of it need apply to this organism.
Class: Environmental Information Processing > Membrane transport

Genes:
* secE (SALIVB_0231): preprotein translocase SecE subunit [K03073]
* SALIVB_1449: preprotein translocase subunit SecG [K03075]
* secY (SALIVB_0631): preprotein translocase SecY subunit [K03076]
* SALIVB_2041: preprotein translocase SecY subunit [K03076]
* SALIVB_0214: hypothetical protein [K03210]
* SALIVB_0265: preprotein translocase subunit YidC [K03217]
* SALIVB_1943: preprotein translocase subunit YidC [K03217]
* SALIVB_1855: protein translocase subunit secA [K03070; EC 7.4.2.8]
* secA (SALIVB_0635): protein translocase subunit secA [K03070; EC 7.4.2.8]
* ftsY (SALIVB_0577): signal recognition particle receptor (Docking protein) [K03110]
* SALIVB_0918: signal recognition particle subunit FFH/SRP54 (Srp54) [K03106; EC 3.6.5.4]
* SALIVB_1054: sec-independent protein secretion pathway component [K03116]
* tatC (SALIVB_1055): sec-independent protein translocase protein tatC [K03118]
